Organism: Exophiala dermatitidis NIH/UT8656. Proteins placed by automatic annotation (unreviewed entries).

Sub-pathway: (S)-allantoin from urate
Step 1 of 3: factor independent urate hydroxylase (EC 1.7.3.3). Genes: HMPREF1120_08521 (H6C8Y9)
  urate + O2 + H2O = 5-hydroxyisourate + H2O2 [RHEA:21368]

Pathway: urate degradation (purine metabolism) in Exophiala dermatitidis NIH/UT8656.
